A KEGG organism pathway
Organism: Erysipelothrix piscisicarius (Prokaryotes > Bacteria > other Bacillota > Erysipelothrix)
The steps and any description are KEGG's general ones. This genome's genes are matched to them by orthology.

## Reaction sequence 1 (genes listed for only part of it)
(1) UMP <=> UDP. ATP + UMP <=> ADP + UDP (R00158, EC 2.7.4.22). Catalysed by uridylate kinase: EEI45_06810.
(2) UDP <=> UTP. Reaction R00156. No gene is listed for this step.
(3) UTP => CTP. ATP + UTP + Ammonia <=> ADP + Orthophosphate + CTP (R00571, EC 6.3.4.2). Catalysed by CTP synthase: EEI45_02020. Alternatively: ATP + UTP + L-Glutamine + H2O <=> ADP + Orthophosphate + CTP + L-Glutamate (R00573, EC 6.3.4.2). Catalysed by CTP synthase: EEI45_02020.
(4) CTP <=> CDP. Reaction R00570. No gene is listed for this step.

## Reaction sequence 2 (genes listed for only part of it)
(1) UDP => dUDP. dUDP + Thioredoxin disulfide + H2O <=> Thioredoxin + UDP (R02018, EC 1.17.4.1). Catalysed by ribonucleoside-diphosphate reductase alpha chain: nrdE (EEI45_03680); ribonucleoside-diphosphate reductase beta chain: nrdF (EEI45_03685).
(2) dUDP <=> dUTP. Reaction R02331. No gene is listed for this step.
(3) dUTP => dUMP. Reaction R02100. No gene is listed for this step.
(4) dUMP => dTMP. dUMP + 5,10-Methylenetetrahydrofolate <=> Dihydrofolate + dTMP (R02101, EC 2.1.1.45). Catalysed by thymidylate synthase: thyA (EEI45_05185).
(5) dTMP => dTDP. ATP + dTMP <=> ADP + dTDP (R02094, EC 2.7.4.9). Catalysed by dTMP kinase: EEI45_01715.
(6) dTDP <=> dTTP. Reaction R02093. No gene is listed for this step.

## Further reactions
- Orotate + 5-Phospho-alpha-D-ribose 1-diphosphate <=> Orotidine 5'-phosphate. Orotidine 5'-phosphate + Diphosphate <=> Orotate + 5-Phospho-alpha-D-ribose 1-diphosphate (R01870, EC 2.4.2.10). Catalysed by orotate phosphoribosyltransferase: EEI45_01565.
- Orotidine 5'-phosphate => UMP. Orotidine 5'-phosphate <=> UMP + CO2 (R00965, EC 4.1.1.23). Catalysed by orotidine-5'-phosphate decarboxylase: EEI45_01560.
- Uracil => UMP. UMP + Diphosphate <=> Uracil + 5-Phospho-alpha-D-ribose 1-diphosphate (R00966, EC 2.4.2.9). Catalysed by uracil phosphoribosyltransferase: EEI45_02150; pyrimidine operon attenuation protein / uracil phosphoribosyltransferase: pyrR (EEI45_01555), pyrR (EEI45_06870).
- Uridine => UMP. ATP + Uridine <=> ADP + UMP (R00964, EC 2.7.1.48). Catalysed by uridine kinase: EEI45_07425.
- Uridine => UMP. UTP + Uridine <=> UDP + UMP (R00967). Catalysed by uridine kinase: EEI45_07425.
- Uridine => UMP. GTP + Uridine <=> GDP + UMP (R00968, EC 2.7.1.48). Catalysed by uridine kinase: EEI45_07425.
- Uridine => UMP. ITP + Uridine <=> IDP + UMP (R00970). Catalysed by uridine kinase: EEI45_07425.
- Uridine => UMP. dGTP + Uridine <=> dGDP + UMP (R01880). Catalysed by uridine kinase: EEI45_07425.
- Uridine => UMP. dTTP + Uridine <=> dTDP + UMP (R02097). Catalysed by uridine kinase: EEI45_07425.
- Uridine => UMP. dCTP + Uridine <=> dCDP + UMP (R02327). Catalysed by uridine kinase: EEI45_07425.
- Uridine => UMP. dUTP + Uridine <=> dUDP + UMP (R02332). Catalysed by uridine kinase: EEI45_07425.
- dUMP => dUDP. ATP + dUMP <=> ADP + dUDP (R02098, EC 2.7.4.9). Catalysed by dTMP kinase: EEI45_01715.
- Deoxyuridine => dUMP. ATP + Deoxyuridine <=> ADP + dUMP (R02099, EC 2.7.1.21). Catalysed by thymidine kinase: EEI45_02120.
- Thymidine => dTMP. ATP + Thymidine <=> ADP + dTMP (R01567, EC 2.7.1.21). Catalysed by thymidine kinase: EEI45_02120.
- dTTP => dTMP. dTTP + H2O <=> dTMP + Diphosphate (R11323, EC 3.6.1.-). Catalysed by nucleoside triphosphate pyrophosphatase: maf (EEI45_01005).
- UTP => UMP. UTP + H2O <=> UMP + Diphosphate (R00662, EC 3.6.1.-). Catalysed by nucleoside triphosphate pyrophosphatase: maf.
- UTP => dUTP. UTP + Formate <=> dUTP + CO2 + H2O (R11635, EC 1.1.98.6). Catalysed by ribonucleoside-triphosphate reductase (formate): EEI45_01080.
- CTP => CMP. CTP + H2O <=> CMP + Diphosphate (R00515, EC 3.6.1.-). Catalysed by nucleoside triphosphate pyrophosphatase: maf.
- Cytidine => CMP. ATP + Cytidine <=> ADP + CMP (R00513, EC 2.7.1.48). Catalysed by uridine kinase: EEI45_07425.
- Cytidine => CMP. UTP + Cytidine <=> UDP + CMP (R00516). Catalysed by uridine kinase: EEI45_07425.
- CMP <=> CDP. ATP + CMP <=> ADP + CDP (R00512, EC 2.7.4.25). Catalysed by CMP/dCMP kinase: EEI45_05405.
- CDP => dCDP. dCDP + Thioredoxin disulfide + H2O <=> Thioredoxin + CDP (R02024, EC 1.17.4.1). Catalysed by ribonucleoside-diphosphate reductase alpha chain: nrdE; ribonucleoside-diphosphate reductase beta chain: nrdF.
- dCMP => dUMP. dCMP + H2O <=> dUMP + Ammonia (R01663, EC 3.5.4.12). Catalysed by dCMP deaminase: EEI45_04635.
- dCMP <=> dCDP. ATP + dCMP <=> ADP + dCDP (R01665, EC 2.7.4.25). Catalysed by CMP/dCMP kinase: EEI45_05405.
- Deoxycytidine => Deoxyuridine. Deoxycytidine + H2O <=> Deoxyuridine + Ammonia (R02485, EC 3.5.4.5). Catalysed by cytidine deaminase: cdd (EEI45_05305).
- Cytidine => CMP. GTP + Cytidine <=> GDP + CMP (R00517, EC 2.7.1.48). Catalysed by uridine kinase: EEI45_07425.
- Cytidine => CMP. dATP + Cytidine <=> dADP + CMP (R01548). Catalysed by uridine kinase: EEI45_07425.
- Cytidine => Uridine. Cytidine + H2O <=> Uridine + Ammonia (R01878, EC 3.5.4.5). Catalysed by cytidine deaminase: cdd.
- Cytidine => CMP. dGTP + Cytidine <=> dGDP + CMP (R02091). Catalysed by uridine kinase: EEI45_07425.
- Cytidine => CMP. dCTP + Cytidine <=> dCDP + CMP (R02371). Catalysed by uridine kinase: EEI45_07425.
- Cytidine => CMP. dUTP + Cytidine <=> dUDP + CMP (R02372). Catalysed by uridine kinase: EEI45_07425.
- CTP => dCTP. CTP + Formate <=> dCTP + CO2 + H2O (R11636, EC 1.1.98.6). Catalysed by ribonucleoside-triphosphate reductase (formate): EEI45_01080.
- 2',3'-Cyclic UMP => 3'-UMP. 2',3'-Cyclic UMP + H2O <=> 3'-UMP (R03538, EC 3.1.4.16). Catalysed by 2',3'-cyclic-nucleotide 2'-phosphodiesterase / 3'-nucleotidase: EEI45_07805; 2',3'-cyclic-nucleotide 2'-phosphodiesterase: EEI45_06695.
- 3'-UMP => Uridine. 3'-UMP + H2O <=> Uridine + Orthophosphate (R01877, EC 3.1.3.6). Catalysed by 2',3'-cyclic-nucleotide 2'-phosphodiesterase / 3'-nucleotidase: EEI45_07805.
- 2',3'-Cyclic CMP => 3'-CMP. 2',3'-Cyclic CMP + H2O <=> 3'-CMP (R03929, EC 3.1.4.16). Catalysed by 2',3'-cyclic-nucleotide 2'-phosphodiesterase / 3'-nucleotidase: EEI45_07805; 2',3'-cyclic-nucleotide 2'-phosphodiesterase: EEI45_06695.
- 3'-CMP => Cytidine. 3'-CMP + H2O <=> Cytidine + Orthophosphate (R02370, EC 3.1.3.6). Catalysed by 2',3'-cyclic-nucleotide 2'-phosphodiesterase / 3'-nucleotidase: EEI45_07805.

The pathway described above: Pyrimidine metabolism - Erysipelothrix piscisicarius
KEGG pathway eri00240
Class: Metabolism > Nucleotide metabolism
